Organism: Flagellimonas alvinocaridis. Proteins placed by automatic annotation (unreviewed entries).

Sub-pathway: N-formimidoyl-L-glutamate from L-histidine
Step 1 of 3: histidine ammonia-lyase (EC 4.3.1.3). Genes: hutH (EZV76_00235, A0A4S8S148)
  L-histidine = trans-urocanate + NH4(+) [RHEA:21232]
Step 2 of 3: urocanate hydratase (EC 4.2.1.49). Genes: EZV76_00245 (A0A4V6T799)
  4-imidazolone-5-propanoate = trans-urocanate + H2O [RHEA:13101]

Sub-pathway: L-glutamate from N-formimidoyl-L-glutamate (hydrolase route)
Step 1 of 1: formimidoylglutamase (EC 3.5.3.8). Genes: hutG (EZV76_00250, A0A4S8RQ49)
  N-formimidoyl-L-glutamate + H2O = formamide + L-glutamate [RHEA:22492]

Pathway: L-histidine degradation into L-glutamate (amino-acid degradation) in Flagellimonas alvinocaridis.
